Organism: Spinacia oleracea
Source: PlantRegMap
Method: promoter scan with the factor's binding motif, no further support

Genes with the motif in their promoter (788):
Sp_157341z6335, Sp_193690_knkr, Sp_039650_qmma, Sp_005341z238, Sp_137860_ccnf, Sp_208491z14162, Sp_024100_eijf, Sp_148730_ejqt, Sp_120481z4588, Sp_053530_qzrt, Sp_097310_azsm, Sp_019210_pywj, Sp_092311z3278, Sp_208231z13449, Sp_005550_fjmj, Sp_104520_qipm, Sp_028240_stod, Sp_046410_dkjz, Sp_191970_yxkt, Sp_126960_awzd, Sp_100820_haof, Sp_180171z8286, Sp_139150_rxqn, Sp_005860_fgmk, Sp_154380_osza,
Sp_086500_dijk, Sp_210971z17342, Sp_020000_tejy, Sp_205750_rufe, Sp_073320_jdhp, Sp_055230_wtkc, Sp_175420_ayyz, Sp_174031z7873, Sp_010421z546, Sp_195780_zwpc, Sp_095850_sdmt, Sp_088240_iixk, Sp_032520_zjrj, Sp_158900_ggmn, Sp_083830_gphx, Sp_098920_reun, Sp_126110_qkqu, Sp_179770_pfgp, Sp_192400_hkck, Sp_137700_zxdt, Sp_130700_pasz, Sp_208741z14826, Sp_137650_ogcn, Sp_176920_dnpr, Sp_064311z2285,
Sp_210940_ufdh, Sp_031530_inhm, Sp_143380_yymq, Sp_208441z13976, Sp_162540_gcze, Sp_208041z12606, Sp_192890_eidj, Sp_208391z13850, Sp_210271z16870, Sp_166950_himc, Sp_079901z2780, Sp_196710_sppa, Sp_132040_kcwz, Sp_112490_axrg, Sp_048070_qnuu, Sp_138570_dtxk, Sp_050300_kths, Sp_099190_kdyt, Sp_061230_uedu, Sp_030200_fzcp, Sp_113330_kecn, Sp_184300_doas, Sp_095630_rhjq, Sp_095480_ppsj, Sp_014560_mxdg,
Sp_064020_rckn, Sp_041840_eohx, Sp_063720_coay, Sp_135670_kuxa, Sp_115460_rynk, Sp_187600_gcun, Sp_064770_aatd, Sp_124960_hjdg, Sp_043231z1640, Sp_208491z14135, Sp_140570_niaf, Sp_200150_wmcz, Sp_181481z8429, Sp_014780_szhk, Sp_112280_pyyk, Sp_089720_mgkn, Sp_050210_xoar, Sp_089600_kyqd, Sp_202520_qxep, Sp_056660_kjnp, Sp_136480_zeuc, Sp_011010_pdgt, Sp_208621z14630, Sp_171811z7671, Sp_194220_jnnp,
Sp_141820_ogjz, Sp_192080_keap, Sp_072530_auzw, Sp_062850_icuo, Sp_183981z8762, Sp_005290_yuzh, Sp_167820_taac, Sp_122581z4654, Sp_211420_eryc, Sp_133281z5088, Sp_130760_cnar, Sp_171270_uwmf, Sp_118330_asnk, Sp_035260_uoqm, Sp_083490_igqk, Sp_037500_eytm, Sp_145490_ghad, Sp_208951z15433, Sp_104201z3781, Sp_080160_dscw, Sp_101320_auij, Sp_025070_smmj, Sp_004870_ngmz, Sp_099710_djpr, Sp_023341z919,
Sp_062520_sqpm, Sp_157791z6406, Sp_045050_osjk, Sp_079751z2766, Sp_042450_otdm, Sp_101130_qxer, Sp_005060_cahi, Sp_208691z14749, Sp_194710_uzqd, Sp_091210_nnor, Sp_186950_uzmo, Sp_136271z5200, Sp_005341z262, Sp_208741z14833, Sp_025030_qcqx, Sp_093890_mywa, Sp_124600_suxx, Sp_132090_fjpm, Sp_133760_uiyp, Sp_154470_uati, Sp_160721z6625, Sp_130220_kdkt, Sp_146210_zipj, Sp_052820_usow, Sp_015000_rfif,
Sp_166351z7260, Sp_197561z10575, Sp_190191z9566, Sp_044760_qkyg, Sp_136320_erck, Sp_208041z12683, Sp_060090_uxqm, Sp_101140_zwzm, Sp_042600_zrfx, Sp_099310_kxha, Sp_207821z12392, Sp_136810_pddp, Sp_187440_jghi, Sp_020420_jnzx, Sp_208761z14853, Sp_036450_tzms, Sp_138760_grnt, Sp_013100_qerk, Sp_171750_iiic, Sp_163740_soii, Sp_193781z9996, Sp_098201z3529, Sp_121100_wxyi, Sp_091160_ruoa, Sp_208391z13818,
Sp_175800_utfq, Sp_208761z14852, Sp_129401z4926, Sp_011711z598, Sp_215391z18507, Sp_088610_qrwj, Sp_055991z2020, Sp_165010_rimi, Sp_145480_mmjx, Sp_187581z9157, Sp_139130_aoyu, Sp_080630_ycdx, Sp_029391z1097, Sp_099401z3586, Sp_079010_wfec, Sp_153450_gmir, Sp_208731z14817, Sp_029050_ihfa, Sp_201980_kios, Sp_134130_zacg, Sp_072940_dsst, Sp_152860_ayqs, Sp_060440_ipmt, Sp_125611z4758, Sp_161780_fmti,
Sp_011990_tgqa, Sp_215610_wuyg, Sp_190351z9605, Sp_046001z1717, Sp_097800_dxuz, Sp_033940_zwyp, Sp_139850_gpxs, Sp_208431z13921, Sp_163630_qfgu, Sp_040470_ogfw, Sp_062840_qhca, Sp_050450_wxxk, Sp_150970_zxfo, Sp_158910_hedq, Sp_073711z2576, Sp_207811z12268, Sp_134020_kazd, Sp_208441z13967, Sp_102250_ywkf, Sp_068430_onuu, Sp_066280_phhd, Sp_078180_tunt, Sp_190720_qpsu, Sp_192200_mogs, Sp_045091z1700,
Sp_042910_wwfp, Sp_183060_xuhc, Sp_097001z3484, Sp_209161z15839, Sp_094140_ykyj, Sp_137361z5253, Sp_123430_incz, Sp_197561z10572, Sp_204800_zqqw, Sp_094520_rkxn, Sp_125410_dxqh, Sp_109830_says, Sp_012400_ahsd, Sp_003061z107, Sp_089610_jihi, Sp_083461z2961, Sp_022350_qtmf, Sp_031050_osoq, Sp_096090_twmd, Sp_145500_citn, Sp_094281z3374, Sp_208031z12548, Sp_187900_egcp, Sp_129470_imcw, Sp_111220_jgji,
Sp_208951z15480, Sp_002640_ghwy, Sp_153640_woah, Sp_187820_snmf, Sp_011781z599, Sp_182150_dsga, Sp_163930_twzn, Sp_111960_uieg, Sp_009810_mgmk, Sp_147860_royx, Sp_186980_fqwp, Sp_162830_hwkg, Sp_019270_ccon, Sp_050590_tryw, Sp_124510_qtir, Sp_198810_yxek, Sp_115130_uqnn, Sp_143920_ieak, Sp_208241z13467, Sp_187200_zfmf, Sp_163020_ccys, Sp_140271z5390, Sp_048080_tdss, Sp_133280_ntuf, Sp_149180_nwmy,
Sp_135800_uiwu, Sp_031720_pwzj, Sp_012020_wqqs, Sp_158811z6473, Sp_117930_mcdr, Sp_019680_tgon, Sp_208591z14575, Sp_166880_jkdi, Sp_071970_xccw, Sp_158520_wtws, Sp_165350_xffe, Sp_190210_ztyx, Sp_113661z4315, Sp_093320_ocme, Sp_024690_njhx, Sp_181450_mmqo, Sp_050100_pdam, Sp_000770_yiis, Sp_001491z50, Sp_208801z15117, Sp_069800_ofqf, Sp_123570_mdjy, Sp_125260_gshw, Sp_050240_ueda, Sp_199960_garc,
Sp_209490_teuu, Sp_211870_kndj, Sp_208741z14825, Sp_046180_yxss, Sp_085500_spky, Sp_128561z4887, Sp_082290_jhgr, Sp_172890_kmpe, Sp_165580_ugqd, Sp_205690_wjat, Sp_005580_xorc, Sp_028590_ntku, Sp_002271z81, Sp_199980_uiri, Sp_116090_udts, Sp_154841z6165, Sp_114960_gtsx, Sp_123620_xzhh, Sp_205930_asns, Sp_056480_egqy, Sp_030470_mrhc, Sp_216480_akng, Sp_015030_pdzm, Sp_051000_wzcr, Sp_082970_tddx,
Sp_145520_hhou, Sp_011270_tqcr, Sp_111421z4200, Sp_189921z9550, Sp_208481z14090, Sp_114760_ghhw, Sp_172700_hxfa, Sp_199591z10898, Sp_025240_cnkm, Sp_214841z18449, Sp_207981z12469, Sp_131040_omhg, Sp_190051z9557, Sp_104620_okhw, Sp_035110_wgdk, Sp_186500_kdsu, Sp_208491z14121, Sp_167710_zhhd, Sp_186671z9081, Sp_204010_xyhu, Sp_120250_eyju, Sp_180620_shas, Sp_024290_kngr, Sp_204570_uige, Sp_054910_xowc,
Sp_060870_ayep, Sp_170200_ftdh, Sp_164281z6872, Sp_065560_taim, Sp_046670_rgdq, Sp_074030_ntxt, Sp_018750_iakx, Sp_176320_kfpu, Sp_132270_dise, Sp_171321z7571, Sp_200120_yeti, Sp_135640_yhpe, Sp_208231z13299, Sp_134221z5128, Sp_099620_dhhx, Sp_010760_kenw, Sp_005351z371, Sp_078260_mmny, Sp_075510_rjes, Sp_160141z6581, Sp_208481z14104, Sp_109380_faao, Sp_085300_mpin, Sp_024670_sfen, Sp_037680_fxrq,
Sp_179600_ycph, Sp_190580_kgfr, Sp_121880_xfpu, Sp_051680_fzyk, Sp_016490_dxhq, Sp_121691z4617, Sp_032230_fcyz, Sp_016311z737, Sp_207821z12316, Sp_020070_xujw, Sp_207821z12317, Sp_080980_uqkz, Sp_068101z2382, Sp_112300_qxar, Sp_049210_nzhy, Sp_034900_myws, Sp_208231z13298, Sp_127091z4823, Sp_042970_zass, Sp_127681z4860, Sp_052620_kqit, Sp_043010_ajko, Sp_063460_ixxd, Sp_009440_zpfg, Sp_157940_acdw,
Sp_202921z11416, Sp_009880_heas, Sp_157341z6334, Sp_211570_odnc, Sp_108100_erfo, Sp_192630_aiqx, Sp_165100_wpys, Sp_124410_kfnt, Sp_103030_zank, Sp_071410_mruu, Sp_136960_groi, Sp_113230_gecx, Sp_020810_ieht, Sp_173440_noph, Sp_010750_ojck, Sp_162841z6713, Sp_058400_ecdj, Sp_028050_hqff, Sp_106470_shdg, Sp_001320_zqgm, Sp_060810_zunj, Sp_152890_ppps, Sp_041660_tzya, Sp_122360_dtqq, Sp_114200_ssiw,
Sp_199710_jrts, Sp_092870_jcgx, Sp_138720_chiw, Sp_163811z6810, Sp_008790_mkud, Sp_072860_urpo, Sp_088100_gseq, Sp_023310_ognp, Sp_212020_gttj, Sp_180460_jfxa, Sp_212141z17851, Sp_122070_ecfu, Sp_061360_dwsd, Sp_049030_mrjg, Sp_137121z5240, Sp_153780_psuy, Sp_127540_qqae, Sp_198680_iksn, Sp_107800_nwrm, Sp_178890_rcyq, Sp_159250_jzne, Sp_208431z13922, Sp_117931z4485, Sp_015940_kqci, Sp_008010_meew,
Sp_163150_zwzy, Sp_058310_drrk, Sp_007560_tfun, Sp_061771z2197, Sp_135650_qsfc, Sp_008501z478, Sp_208351z13746, Sp_107380_cotx, Sp_208391z13845, Sp_202921z11332, Sp_158150_yjnh, Sp_158811z6495, Sp_190470_kamx, Sp_086960_eyrn, Sp_154520_ewdr, Sp_096590_qtin, Sp_088370_mfhx, Sp_127320_zaeh, Sp_036110_jeua, Sp_107140_wido, Sp_155160_hdgf, Sp_152420_xept, Sp_072160_kwwr, Sp_167770_yedn, Sp_198720_xhwm,
Sp_205870_kpcd, Sp_036600_urpa, Sp_090810_tysp, Sp_186230_irfu, Sp_129780_mqqe, Sp_208211z13230, Sp_087760_osnh, Sp_020260_hgor, Sp_168580_gkwp, Sp_151880_payx, Sp_012390_chhd, Sp_124360_pdcp, Sp_160090_wfni, Sp_190040_qtai, Sp_216421z18596, Sp_208781z14933, Sp_024490_etgk, Sp_132380_dzdg, Sp_143401z5537, Sp_105610_xzmr, Sp_029171z1083, Sp_076500_kscs, Sp_076280_oguy, Sp_028620_fyij, Sp_181000_ysop,
Sp_150800_wxqz, Sp_208201z13199, Sp_165690_pgjm, Sp_024890_hxda, Sp_152840_xuzy, Sp_023400_dngm, Sp_022640_nhrm, Sp_063800_epwr, Sp_142220_tjnn, Sp_053760_rjkf, Sp_150020_pmzx, Sp_090450_azqr, Sp_087320_osjm, Sp_180840_gmwi, Sp_074350_typp, Sp_208441z13975, Sp_175200_xaoz, Sp_083910_knhp, Sp_195750_urxy, Sp_061370_zwyg, Sp_094070_gdnq, Sp_133200_ygum, Sp_017960_audu, Sp_147441z5749, Sp_016460_yeze,
Sp_094550_ywcg, Sp_079740_qmqu, Sp_037250_fjye, Sp_091800_qgng, Sp_202921z11393, Sp_131700_ptos, Sp_112580_wmmk, Sp_104380_perg, Sp_077710_wsnm, Sp_208481z14096, Sp_202921z11389, Sp_136280_isru, Sp_130370_egdr, Sp_181820_djjj, Sp_139270_dhuj, Sp_024080_gjrz, Sp_025960_zetj, Sp_002540_pmhp, Sp_114010_uhnk, Sp_158811z6472, Sp_132300_kkej, Sp_087430_ujeq, Sp_202921z11434, Sp_208031z12507, Sp_208951z15468,
Sp_208231z13407, Sp_189120_hrqe, Sp_148690_xaog, Sp_167210_adqd, Sp_203810_aoqi, Sp_099080_miwo, Sp_166330_zfme, Sp_154860_umgt, Sp_097280_sxre, Sp_148460_rgzo, Sp_210721z17261, Sp_214831z18440, Sp_024720_unac, Sp_133560_dkuj, Sp_070800_gycf, Sp_158920_xttu, Sp_002010_rfxe, Sp_091220_eiot, Sp_105070_oxis, Sp_130541z4970, Sp_063650_qygm, Sp_091101z3231, Sp_095801z3426, Sp_050460_qzcj, Sp_150410_fkag,
Sp_018000_xgtu, Sp_050090_idgi, Sp_207821z12407, Sp_078430_ccwd, Sp_154841z6139, Sp_208801z15126, Sp_066430_sftq, Sp_071060_dmjq, Sp_099161z3576, Sp_136150_sgqj, Sp_164801z7102, Sp_135550_cusi, Sp_212600_qzie, Sp_006751z416, Sp_208351z13747, Sp_068231z2386, Sp_001520_mpcs, Sp_129950_uwhf, Sp_026310_dstn, Sp_085640_cqfh, Sp_198030_kfop, Sp_190361z9638, Sp_201530_comt, Sp_179330_dgkt, Sp_093191z3329,
Sp_067500_jgex, Sp_127941z4871, Sp_192530_afpp, Sp_018040_pqxf, Sp_143110_zjzn, Sp_181380_xpck, Sp_100750_wpda, Sp_148310_siww, Sp_195890_gqok, Sp_157150_fwih, Sp_210521z17128, Sp_077880_zwgq, Sp_013680_zigk, Sp_129450_xnwy, Sp_029360_ksmx, Sp_060960_qsgy, Sp_090320_qfne, Sp_044120_gwip, Sp_200170_opkz, Sp_000710_hroc, Sp_078250_ozrq, Sp_138030_uijg, Sp_031330_ioco, Sp_043690_mgim, Sp_213140_oifa,
Sp_036020_cpij, Sp_208241z13468, Sp_010320_cysc, Sp_001190_asmz, Sp_071630_wtud, Sp_064131z2273, Sp_124870_psse, Sp_168210_oroc, Sp_019360_wfou, Sp_156470_anam, Sp_143590_kekt, Sp_210960_gqmz, Sp_112310_ojpe, Sp_048670_skjq, Sp_203490_jgio, Sp_105690_ioxf, Sp_196660_adwp, Sp_199581z10878, Sp_134000_joqi, Sp_205911z11983, Sp_152500_apue, Sp_209020_wgyr, Sp_078170_egxj, Sp_200340_cswg, Sp_031211z1147,
Sp_069220_pcpn, Sp_112000_dhwu, Sp_208691z14716, Sp_195570_eajy, Sp_057670_uqum, Sp_119290_yxpu, Sp_072031z2523, Sp_199660_knqf, Sp_152351z6016, Sp_096780_twgp, Sp_145030_gkzz, Sp_141330_juzx, Sp_168520_yjgq, Sp_141110_tori, Sp_086110_nusy, Sp_008450_hemf, Sp_208971z15522, Sp_208251z13597, Sp_058280_mmyn, Sp_017081z762, Sp_098910_dxje, Sp_051670_srfo, Sp_048410_hsjf, Sp_010470_qjmi, Sp_171961z7683,
Sp_066501z2349, Sp_041630_atjw, Sp_053370_xkzq, Sp_005351z350, Sp_035200_cihk, Sp_144940_arsc, Sp_185130_ikas, Sp_208391z13851, Sp_013101z642, Sp_204500_qyax, Sp_181260_thuw, Sp_136560_zghh, Sp_162921z6725, Sp_208031z12506, Sp_211401z17520, Sp_104370_tjky, Sp_195631z10248, Sp_164301z6963, Sp_208231z13382, Sp_039690_dmow, Sp_194620_zfqo, Sp_053141z1928, Sp_122960_mqcz, Sp_089080_ymyx, Sp_122351z4646,
Sp_031290_kenz, Sp_197531z10525, Sp_019100_mtqx, Sp_181950_rowj, Sp_096380_hdff, Sp_207450_pnos, Sp_215690_ridj, Sp_082070_jdwe, Sp_104490_tdoe, Sp_063010_gqfx, Sp_013940_peni, Sp_190690_cdad, Sp_030960_nrqm, Sp_162590_hkzm, Sp_190120_njgf, Sp_202921z11330, Sp_129001z4905, Sp_069060_mdte, Sp_090540_opgz, Sp_118790_qfwa, Sp_178170_ufup, Sp_195631z10243, Sp_071430_ssck, Sp_140430_jfxp, Sp_207520_khcy,
Sp_005351z369, Sp_133741z5104, Sp_010050_yanz, Sp_021220_oais, Sp_153440_kdst, Sp_122701z4659, Sp_208441z13988, Sp_159230_ojns, Sp_208391z13892, Sp_036650_ptjg, Sp_083250_khdt, Sp_099740_assk, Sp_180490_axtw, Sp_090680_icpf, Sp_022290_sqeq, Sp_167271z7308, Sp_081830_guxr, Sp_096110_msyz, Sp_160990_pjms, Sp_165841z7191, Sp_209271z16112, Sp_208211z13264, Sp_153420_qham, Sp_138510_cind, Sp_202921z11364,
Sp_054790_xkjy, Sp_052420_xfts, Sp_112800_jfpo, Sp_082200_juke, Sp_041260_equt, Sp_092750_jhtq, Sp_117790_whqy, Sp_208041z12640, Sp_062701z2228, Sp_049070_gueh, Sp_154841z6140, Sp_105290_kmjf, Sp_144330_pdzi, Sp_111060_ymdp, Sp_117490_wiii, Sp_031900_gnej, Sp_058470_aory, Sp_130550_akce, Sp_046901z1740, Sp_063520_oicx, Sp_183790_xghm, Sp_208441z13991, Sp_017060_xotm, Sp_164301z6962, Sp_072910_kmym,
Sp_159090_ptis, Sp_099580_ekde, Sp_034161z1282, Sp_136770_xndp, Sp_049510_mmiq, Sp_205900_ydno, Sp_189020_mron, Sp_039240_ajma, Sp_014360_rqos, Sp_053720_eyns, Sp_087240_sodh, Sp_171501z7590, Sp_217000_utjp

Regulon: Sp_133560_dkuj targets
